DTMP biosynthesis via salvage pathway in Jejuibacter calystegiae

Class: Pyrimidine metabolism. Proteins placed by automatic annotation (unreviewed entries).

Sub-pathway: dTMP from thymine
Step 1 of 2: thymidine phosphorylase (EC 2.4.2.4); pyrimidine-nucleoside phosphorylase (EC 2.4.2.2). Genes: deoA (FEM41_09045, A0A4P8YJH2)
  thymidine + phosphate = 2-deoxy-alpha-D-ribose 1-phosphate + thymine [RHEA:16037]
